AGORA2 Bacillus subtilis B 1: ROS detoxification
Organism: Bacillus subtilis B 1
3 reactions and 10 genes.

- 2 H+ + 2 superoxide => Hydrogen peroxide + O2 in the cytosol. Superoxide Dismutase (EC 1.15.1.1), encoded by Bacillus_subtilis_B_1__.RAST.CDS.3549 or Bacillus_subtilis_B_1__.RAST.CDS.2843 or Bacillus_subtilis_B_1__.RAST.CDS.2851.
- Hydrogen peroxide + Reduced thioredoxin => 2 H2O + Oxidized thioredoxin in the cytosol. hydrogen peroxide reductase (thioredoxin) (EC 1.11.1.7), encoded by Bacillus_subtilis_B_1__.RAST.CDS.951 or Bacillus_subtilis_B_1__.RAST.CDS.3331 or Bacillus_subtilis_B_1__.RAST.CDS.3789 or Bacillus_subtilis_B_1__.RAST.CDS.2694.
- 2 Hydrogen peroxide => 2 H2O + O2 in the cytosol. Hydrogen-Peroxide:Hydrogen-Peroxide Oxidoreductase Ec:1.11.1.6, encoded by Bacillus_subtilis_B_1__.RAST.CDS.1540 or Bacillus_subtilis_B_1__.RAST.CDS.300 or Bacillus_subtilis_B_1__.RAST.CDS.328.

Genes: Bacillus_subtilis_B_1__.RAST.CDS.3549, Bacillus_subtilis_B_1__.RAST.CDS.2843, Bacillus_subtilis_B_1__.RAST.CDS.2851, Bacillus_subtilis_B_1__.RAST.CDS.951, Bacillus_subtilis_B_1__.RAST.CDS.3331, Bacillus_subtilis_B_1__.RAST.CDS.3789, Bacillus_subtilis_B_1__.RAST.CDS.2694, Bacillus_subtilis_B_1__.RAST.CDS.1540, Bacillus_subtilis_B_1__.RAST.CDS.300, Bacillus_subtilis_B_1__.RAST.CDS.328